Organism: Malus domestica
Source: PlantRegMap
Method: promoter scan with the factor's binding motif, no further support

Genes with the motif in their promoter (1407):
MDP0000341576, MDP0000424951, MDP0000692516, MDP0000261476, MDP0000256052, MDP0000219444, MDP0000782668, MDP0000538042, MDP0000247316, MDP0000749099, MDP0000245000, MDP0000222217, MDP0000916403, MDP0000278403, MDP0000129248, MDP0000263099, MDP0000255559, MDP0000676131, MDP0000133686, MDP0000228282, MDP0000312316, MDP0000480378, MDP0000894622, MDP0000173362, MDP0000165584,
MDP0000129541, MDP0000336499, MDP0000448786, MDP0000244133, MDP0000190050, MDP0000129619, MDP0000160185, MDP0000241057, MDP0000304355, MDP0000503489, MDP0000290336, MDP0000321588, MDP0000599603, MDP0000353827, MDP0000207066, MDP0000127848, MDP0000280952, MDP0000124063, MDP0000759534, MDP0000127005, MDP0000558889, MDP0000228329, MDP0000571579, MDP0000216337, MDP0000278275,
MDP0000183671, MDP0000277122, MDP0000171531, MDP0000581426, MDP0000274634, MDP0000366130, MDP0000458584, MDP0000139021, MDP0000192696, MDP0000218380, MDP0000208774, MDP0000254198, MDP0000214002, MDP0000297764, MDP0000827665, MDP0000272838, MDP0000220005, MDP0000708927, MDP0000188629, MDP0000122733, MDP0000543161, MDP0000497569, MDP0000210391, MDP0000719875, MDP0000305767,
MDP0000941174, MDP0000312336, MDP0000231427, MDP0000127334, MDP0000862464, MDP0000446400, MDP0000219228, MDP0000293232, MDP0000136799, MDP0000813172, MDP0000268468, MDP0000886612, MDP0000246192, MDP0000366188, MDP0000228032, MDP0000171532, MDP0000316281, MDP0000407711, MDP0000647231, MDP0000148312, MDP0000158563, MDP0000949005, MDP0000252895, MDP0000322229, MDP0000354328,
MDP0000221479, MDP0000287923, MDP0000209944, MDP0000300825, MDP0000318763, MDP0000173754, MDP0000254467, MDP0000288452, MDP0000248043, MDP0000396450, MDP0000251434, MDP0000568968, MDP0000226828, MDP0000296741, MDP0000132504, MDP0000313533, MDP0000233926, MDP0000294856, MDP0000853497, MDP0000485762, MDP0000254266, MDP0000227501, MDP0000193584, MDP0000280166, MDP0000282427,
MDP0000156530, MDP0000159402, MDP0000293745, MDP0000124500, MDP0000224376, MDP0000310264, MDP0000851495, MDP0000210324, MDP0000120260, MDP0000306850, MDP0000232803, MDP0000836444, MDP0000265810, MDP0000901242, MDP0000145436, MDP0000641167, MDP0000457057, MDP0000201048, MDP0000260850, MDP0000221502, MDP0000407265, MDP0000172287, MDP0000614535, MDP0000176312, MDP0000311486,
MDP0000667377, MDP0000150446, MDP0000163664, MDP0000225251, MDP0000592685, MDP0000211516, MDP0000261597, MDP0000658623, MDP0000242744, MDP0000277827, MDP0000273345, MDP0000648419, MDP0000345515, MDP0000138140, MDP0000129641, MDP0000844180, MDP0000531275, MDP0000647918, MDP0000289750, MDP0000375136, MDP0000784294, MDP0000207712, MDP0000333052, MDP0000297641, MDP0000490594,
MDP0000257107, MDP0000321233, MDP0000249472, MDP0000009080, MDP0000123573, MDP0000310835, MDP0000319258, MDP0000619503, MDP0000660874, MDP0000343281, MDP0000277151, MDP0000127409, MDP0000172594, MDP0000800322, MDP0000265800, MDP0000300736, MDP0000860850, MDP0000132684, MDP0000267051, MDP0000481655, MDP0000493284, MDP0000466148, MDP0000826636, MDP0000188823, MDP0000245483,
MDP0000869939, MDP0000334454, MDP0000443138, MDP0000233919, MDP0000750217, MDP0000623330, MDP0000246857, MDP0000772251, MDP0000296927, MDP0000473718, MDP0000228084, MDP0000321798, MDP0000646667, MDP0000160413, MDP0000262019, MDP0000219975, MDP0000365157, MDP0000172662, MDP0000149417, MDP0000524965, MDP0000242635, MDP0000183558, MDP0000903965, MDP0000280469, MDP0000297705,
MDP0000150458, MDP0000254958, MDP0000273754, MDP0000281965, MDP0000191749, MDP0000308023, MDP0000195885, MDP0000286125, MDP0000181203, MDP0000120670, MDP0000159182, MDP0000949534, MDP0000166309, MDP0000308157, MDP0000317143, MDP0000278941, MDP0000336563, MDP0000349208, MDP0000312017, MDP0000200272, MDP0000154069, MDP0000248778, MDP0000322698, MDP0000248039, MDP0000240340,
MDP0000202550, MDP0000330374, MDP0000174411, MDP0000549333, MDP0000922842, MDP0000272342, MDP0000307465, MDP0000142580, MDP0000660304, MDP0000213014, MDP0000215904, MDP0000905253, MDP0000314950, MDP0000544795, MDP0000376799, MDP0000910561, MDP0000255408, MDP0000190587, MDP0000914416, MDP0000923305, MDP0000131577, MDP0000359014, MDP0000488066, MDP0000206503, MDP0000190147,
MDP0000129661, MDP0000151762, MDP0000175621, MDP0000144236, MDP0000300652, MDP0000166915, MDP0000824403, MDP0000190194, MDP0000668844, MDP0000297492, MDP0000243328, MDP0000696472, MDP0000205983, MDP0000124935, MDP0000131531, MDP0000179224, MDP0000139683, MDP0000724699, MDP0000195046, MDP0000266042, MDP0000219545, MDP0000128517, MDP0000199819, MDP0000257194, MDP0000310767,
MDP0000123667, MDP0000127426, MDP0000236750, MDP0000270330, MDP0000269393, MDP0000120467, MDP0000497559, MDP0000202841, MDP0000246856, MDP0000359410, MDP0000159620, MDP0000893755, MDP0000756985, MDP0000814711, MDP0000252854, MDP0000280634, MDP0000698336, MDP0000275110, MDP0000307527, MDP0000639465, MDP0000813713, MDP0000123665, MDP0000208601, MDP0000206529, MDP0000358480,
MDP0000937920, MDP0000162584, MDP0000145246, MDP0000320448, MDP0000158530, MDP0000789766, MDP0000190265, MDP0000150257, MDP0000260506, MDP0000237183, MDP0000198677, MDP0000397700, MDP0000668124, MDP0000236542, MDP0000308798, MDP0000124449, MDP0000310856, MDP0000295518, MDP0000278365, MDP0000276215, MDP0000136745, MDP0000307005, MDP0000137984, MDP0000145572, MDP0000154720,
MDP0000292776, MDP0000291260, MDP0000196070, MDP0000155311, MDP0000196513, MDP0000758050, MDP0000670224, MDP0000854365, MDP0000238994, MDP0000389735, MDP0000206009, MDP0000355341, MDP0000251925, MDP0000336545, MDP0000133266, MDP0000896019, MDP0000139194, MDP0000408586, MDP0000251180, MDP0000358346, MDP0000506408, MDP0000188838, MDP0000191488, MDP0000486228, MDP0000308820,
MDP0000122199, MDP0000766167, MDP0000170403, MDP0000163007, MDP0000307743, MDP0000151350, MDP0000881647, MDP0000121526, MDP0000923039, MDP0000879058, MDP0000185315, MDP0000876794, MDP0000239006, MDP0000164767, MDP0000315014, MDP0000131603, MDP0000470916, MDP0000220501, MDP0000306867, MDP0000237659, MDP0000255648, MDP0000449130, MDP0000899966, MDP0000310875, MDP0000232350,
MDP0000197035, MDP0000262682, MDP0000224339, MDP0000120290, MDP0000221147, MDP0000267648, MDP0000766130, MDP0000171942, MDP0000220893, MDP0000172461, MDP0000370956, MDP0000252999, MDP0000289383, MDP0000197117, MDP0000315452, MDP0000615956, MDP0000308670, MDP0000300208, MDP0000020317, MDP0000119812, MDP0000282364, MDP0000281146, MDP0000160674, MDP0000174412, MDP0000726747,
MDP0000119943, MDP0000245747, MDP0000690168, MDP0000153075, MDP0000221357, MDP0000311469, MDP0000199349, MDP0000820534, MDP0000846034, MDP0000199337, MDP0000293952, MDP0000230506, MDP0000143502, MDP0000149301, MDP0000269995, MDP0000282682, MDP0000329597, MDP0000313476, MDP0000307410, MDP0000171022, MDP0000188450, MDP0000681201, MDP0000311788, MDP0000565648, MDP0000209471,
MDP0000298466, MDP0000917175, MDP0000300249, MDP0000319822, MDP0000274635, MDP0000211773, MDP0000772373, MDP0000603766, MDP0000135680, MDP0000286038, MDP0000147858, MDP0000123768, MDP0000148571, MDP0000250943, MDP0000199234, MDP0000304728, MDP0000250047, MDP0000282761, MDP0000225016, MDP0000134273, MDP0000343876, MDP0000280674, MDP0000147470, MDP0000234295, MDP0000246568,
MDP0000285570, MDP0000321888, MDP0000194739, MDP0000278101, MDP0000287176, MDP0000902050, MDP0000139509, MDP0000258490, MDP0000271929, MDP0000204575, MDP0000511046, MDP0000317820, MDP0000263713, MDP0000832632, MDP0000320855, MDP0000909197, MDP0000144186, MDP0000228328, MDP0000808066, MDP0000283755, MDP0000359549, MDP0000210510, MDP0000141653, MDP0000284110, MDP0000489330,
MDP0000323076, MDP0000261286, MDP0000285600, MDP0000174750, MDP0000194141, MDP0000139304, MDP0000279713, MDP0000804081, MDP0000889406, MDP0000215191, MDP0000662299, MDP0000226651, MDP0000248804, MDP0000198103, MDP0000224566, MDP0000176844, MDP0000285996, MDP0000275757, MDP0000149950, MDP0000265429, MDP0000155328, MDP0000786569, MDP0000746889, MDP0000584042, MDP0000310220,
MDP0000462161, MDP0000301049, MDP0000190181, MDP0000189905, MDP0000156135, MDP0000334558, MDP0000347796, MDP0000282029, MDP0000152477, MDP0000511379, MDP0000152438, MDP0000357461, MDP0000354892, MDP0000310177, MDP0000849870, MDP0000223639, MDP0000208497, MDP0000216518, MDP0000698928, MDP0000304956, MDP0000284271, MDP0000232453, MDP0000832385, MDP0000300596, MDP0000231298,
MDP0000350845, MDP0000282574, MDP0000133228, MDP0000127923, MDP0000321512, MDP0000757379, MDP0000301727, MDP0000269921, MDP0000167289, MDP0000273960, MDP0000354079, MDP0000907218, MDP0000803030, MDP0000172127, MDP0000261590, MDP0000275507, MDP0000292270, MDP0000852369, MDP0000593400, MDP0000197971, MDP0000154975, MDP0000185659, MDP0000131205, MDP0000347290, MDP0000487552,
MDP0000206232, MDP0000747281, MDP0000279979, MDP0000312093, MDP0000125143, MDP0000287108, MDP0000188788, MDP0000315264, MDP0000252050, MDP0000428283, MDP0000510979, MDP0000169923, MDP0000152821, MDP0000241681, MDP0000162582, MDP0000218136, MDP0000666670, MDP0000264569, MDP0000174368, MDP0000175279, MDP0000125254, MDP0000299117, MDP0000189008, MDP0000154892, MDP0000161000,
MDP0000255154, MDP0000163979, MDP0000161200, MDP0000551192, MDP0000839887, MDP0000361550, MDP0000289748, MDP0000177168, MDP0000222474, MDP0000292581, MDP0000234913, MDP0000216679, MDP0000790026, MDP0000526854, MDP0000732078, MDP0000124144, MDP0000204137, MDP0000670457, MDP0000142419, MDP0000264406, MDP0000760535, MDP0000153538, MDP0000351321, MDP0000855206, MDP0000187739,
MDP0000354772, MDP0000237846, MDP0000148646, MDP0000290189, MDP0000269105, MDP0000523812, MDP0000144391, MDP0000147419, MDP0000155184, MDP0000173724, MDP0000161314, MDP0000255857, MDP0000843750, MDP0000200614, MDP0000153096, MDP0000118766, MDP0000339212, MDP0000178171, MDP0000698560, MDP0000323552, MDP0000165836, MDP0000931438, MDP0000258440, MDP0000614851, MDP0000139447,
MDP0000344076, MDP0000299256, MDP0000266291, MDP0000228983, MDP0000201326, MDP0000137964, MDP0000174494, MDP0000236157, MDP0000180993, MDP0000159774, MDP0000182105, MDP0000167870, MDP0000557134, MDP0000881974, MDP0000245446, MDP0000129144, MDP0000258604, MDP0000274330, MDP0000210317, MDP0000344348, MDP0000126493, MDP0000183390, MDP0000355609, MDP0000721855, MDP0000757883,
MDP0000212359, MDP0000475488, MDP0000668817, MDP0000230611, MDP0000125963, MDP0000186548, MDP0000125769, MDP0000262852, MDP0000589435, MDP0000171154, MDP0000319611, MDP0000181649, MDP0000123797, MDP0000138090, MDP0000297146, MDP0000200105, MDP0000200139, MDP0000188258, MDP0000831840, MDP0000188183, MDP0000238266, MDP0000240659, MDP0000221966, MDP0000195879, MDP0000119031,
MDP0000408851, MDP0000210720, MDP0000735768, MDP0000842296, MDP0000235018, MDP0000148555, MDP0000181940, MDP0000628588, MDP0000868578, MDP0000157192, MDP0000937693, MDP0000270108, MDP0000199621, MDP0000206784, MDP0000601809, MDP0000370448, MDP0000854541, MDP0000507001, MDP0000226291, MDP0000285046, MDP0000366527, MDP0000119779, MDP0000293295, MDP0000320861, MDP0000077353,
MDP0000156620, MDP0000894463, MDP0000260319, MDP0000317209, MDP0000298259, MDP0000261312, MDP0000800703, MDP0000119344, MDP0000693582, MDP0000155426, MDP0000157084, MDP0000310686, MDP0000523441, MDP0000272268, MDP0000169646, MDP0000503832, MDP0000157111, MDP0000768504, MDP0000158955, MDP0000170238, MDP0000277215, MDP0000281156, MDP0000153051, MDP0000163217, MDP0000181544,
MDP0000202780, MDP0000165000, MDP0000131302, MDP0000197894, MDP0000150664, MDP0000589715, MDP0000278630, MDP0000251627, MDP0000420628, MDP0000135860, MDP0000236916, MDP0000571836, MDP0000542507, MDP0000761320, MDP0000188857, MDP0000314505, MDP0000745503, MDP0000233581, MDP0000129026, MDP0000312998, MDP0000940618, MDP0000904452, MDP0000320783, MDP0000846313, MDP0000163856,
MDP0000122158, MDP0000286417, MDP0000230913, MDP0000132875, MDP0000509016, MDP0000950445, MDP0000265418, MDP0000315323, MDP0000764227, MDP0000248422, MDP0000724206, MDP0000256631, MDP0000716321, MDP0000344729, MDP0000920052, MDP0000221801, MDP0000656661, MDP0000148159, MDP0000352923, MDP0000179253, MDP0000294967, MDP0000345053, MDP0000230933, MDP0000277815, MDP0000340416,
MDP0000269872, MDP0000236351, MDP0000584505, MDP0000199622, MDP0000158037, MDP0000130706, MDP0000663428, MDP0000162103, MDP0000910638, MDP0000133416, MDP0000278649, MDP0000254317, MDP0000883373, MDP0000224440, MDP0000631393, MDP0000229078, MDP0000142740, MDP0000692823, MDP0000250658, MDP0000279690, MDP0000232521, MDP0000173368, MDP0000253631, MDP0000308012, MDP0000190966,
MDP0000186701, MDP0000170394, MDP0000314765, MDP0000344487, MDP0000182058, MDP0000445552, MDP0000909037, MDP0000181884, MDP0000326704, MDP0000217124, MDP0000345109, MDP0000222947, MDP0000621193, MDP0000233948, MDP0000202417, MDP0000871812, MDP0000138035, MDP0000131544, MDP0000132034, MDP0000657440, MDP0000368129, MDP0000148170, MDP0000205874, MDP0000224557, MDP0000122126,
MDP0000223608, MDP0000204536, MDP0000239614, MDP0000179026, MDP0000318859, MDP0000227084, MDP0000160725, MDP0000145724, MDP0000333373, MDP0000177991, MDP0000181936, MDP0000470041, MDP0000183327, MDP0000870539, MDP0000329104, MDP0000515505, MDP0000297614, MDP0000750292, MDP0000905924, MDP0000170906, MDP0000205226, MDP0000217355, MDP0000581293, MDP0000477966, MDP0000199034,
MDP0000239947, MDP0000704594, MDP0000246345, MDP0000147219, MDP0000845331, MDP0000135301, MDP0000515581, MDP0000529390, MDP0000885462, MDP0000262768, MDP0000242810, MDP0000333887, MDP0000188553, MDP0000220181, MDP0000205529, MDP0000587576, MDP0000275857, MDP0000311711, MDP0000126821, MDP0000139843, MDP0000238134, MDP0000860403, MDP0000158057, MDP0000348934, MDP0000429508,
MDP0000240478, MDP0000203695, MDP0000255472, MDP0000300987, MDP0000802803, MDP0000184290, MDP0000196125, MDP0000160276, MDP0000232494, MDP0000718177, MDP0000574978, MDP0000134514, MDP0000652898, MDP0000215991, MDP0000247601, MDP0000045645, MDP0000930949, MDP0000155376, MDP0000321222, MDP0000764803, MDP0000411919, MDP0000280176, MDP0000128887, MDP0000250667, MDP0000239330,
MDP0000176820, MDP0000225492, MDP0000221993, MDP0000254398, MDP0000304966, MDP0000190112, MDP0000647263, MDP0000129112, MDP0000936159, MDP0000637083, MDP0000153587, MDP0000240631, MDP0000800581, MDP0000429473, MDP0000247502, MDP0000814056, MDP0000589884, MDP0000320284, MDP0000615842, MDP0000464944, MDP0000532838, MDP0000302681, MDP0000370643, MDP0000866256, MDP0000368628,
MDP0000135672, MDP0000150480, MDP0000678327, MDP0000685537, MDP0000939677, MDP0000295727, MDP0000189482, MDP0000253269, MDP0000159531, MDP0000138684, MDP0000263589, MDP0000780711, MDP0000250671, MDP0000155522, MDP0000398165, MDP0000219593, MDP0000152648, MDP0000254595, MDP0000315917, MDP0000684216, MDP0000819543, MDP0000176741, MDP0000208847, MDP0000155307, MDP0000547615,
MDP0000138502, MDP0000726778, MDP0000271785, MDP0000318256, MDP0000263022, MDP0000288025, MDP0000305372, MDP0000163903, MDP0000203278, MDP0000143053, MDP0000398674, MDP0000286000, MDP0000745733, MDP0000155688, MDP0000168690, MDP0000288540, MDP0000355788, MDP0000346969, MDP0000365996, MDP0000119809, MDP0000372632, MDP0000644621, MDP0000209865, MDP0000566760, MDP0000305174,
MDP0000255630, MDP0000655753, MDP0000310376, MDP0000847059, MDP0000151962, MDP0000122215, MDP0000796794, MDP0000179995, MDP0000225995, MDP0000581475, MDP0000296569, MDP0000787513, MDP0000177378, MDP0000830155, MDP0000029783, MDP0000147368, MDP0000899071, MDP0000309757, MDP0000162529, MDP0000311301, MDP0000179009, MDP0000368534, MDP0000189869, MDP0000173679, MDP0000277883,
MDP0000930114, MDP0000180709, MDP0000280929, MDP0000233248, MDP0000349671, MDP0000290031, MDP0000555942, MDP0000145857, MDP0000134211, MDP0000187224, MDP0000176701, MDP0000258566, MDP0000259581, MDP0000321042, MDP0000174496, MDP0000823272, MDP0000228138, MDP0000300083, MDP0000145065, MDP0000191938, MDP0000230305, MDP0000591819, MDP0000926304, MDP0000298722, MDP0000312271,
MDP0000312564, MDP0000308206, MDP0000947682, MDP0000179769, MDP0000851474, MDP0000644260, MDP0000165444, MDP0000198736, MDP0000514731, MDP0000282696, MDP0000316456, MDP0000319342, MDP0000197702, MDP0000866082, MDP0000654951, MDP0000234911, MDP0000252459, MDP0000898473, MDP0000122149, MDP0000271476, MDP0000311458, MDP0000307429, MDP0000637875, MDP0000898325, MDP0000179659,
MDP0000164799, MDP0000306321, MDP0000301405, MDP0000489458, MDP0000256587, MDP0000277045, MDP0000285599, MDP0000141228, MDP0000930498, MDP0000204278, MDP0000177744, MDP0000912056, MDP0000255613, MDP0000266765, MDP0000251569, MDP0000346170, MDP0000349326, MDP0000299693, MDP0000355657, MDP0000133269, MDP0000286672, MDP0000167580, MDP0000197375, MDP0000156339, MDP0000180300,
MDP0000191019, MDP0000517951, MDP0000243807, MDP0000939266, MDP0000157628, MDP0000283206, MDP0000212530, MDP0000222367, MDP0000208532, MDP0000309777, MDP0000241486, MDP0000184420, MDP0000124301, MDP0000311614, MDP0000253540, MDP0000770985, MDP0000316162, MDP0000316151, MDP0000258262, MDP0000283697, MDP0000211406, MDP0000170800, MDP0000195508, MDP0000672726, MDP0000281013,
MDP0000317729, MDP0000286857, MDP0000499189, MDP0000239624, MDP0000194521, MDP0000177235, MDP0000126983, MDP0000657441, MDP0000243861, MDP0000931302, MDP0000597087, MDP0000731962, MDP0000147281, MDP0000255558, MDP0000276272, MDP0000198537, MDP0000477768, MDP0000339433, MDP0000236327, MDP0000799658, MDP0000374420, MDP0000149366, MDP0000199409, MDP0000311693, MDP0000839170,
MDP0000523159, MDP0000249060, MDP0000264452, MDP0000186092, MDP0000501162, MDP0000318219, MDP0000777125, MDP0000149623, MDP0000609551, MDP0000214159, MDP0000292968, MDP0000499284, MDP0000391371, MDP0000518228, MDP0000231700, MDP0000528704, MDP0000550069, MDP0000026235, MDP0000124654, MDP0000246182, MDP0000180310, MDP0000204375, MDP0000528429, MDP0000893203, MDP0000203948,
MDP0000299040, MDP0000127365, MDP0000319456, MDP0000319854, MDP0000276021, MDP0000160880, MDP0000628479, MDP0000254143, MDP0000174930, MDP0000731047, MDP0000932456, MDP0000144694, MDP0000200376, MDP0000215154, MDP0000254119, MDP0000233843, MDP0000200045, MDP0000121524, MDP0000149123, MDP0000290381, MDP0000643331, MDP0000319264, MDP0000310019, MDP0000198387, MDP0000136839,
MDP0000134606, MDP0000285477, MDP0000232008, MDP0000586630, MDP0000175922, MDP0000306758, MDP0000253160, MDP0000358318, MDP0000221379, MDP0000891965, MDP0000248759, MDP0000211968, MDP0000157247, MDP0000205995, MDP0000127373, MDP0000770211, MDP0000144597, MDP0000233389, MDP0000200158, MDP0000153023, MDP0000479478, MDP0000243549, MDP0000242611, MDP0000121607, MDP0000169108,
MDP0000259584, MDP0000204643, MDP0000210138, MDP0000159550, MDP0000189244, MDP0000358864, MDP0000816562, MDP0000269033, MDP0000285653, MDP0000307685, MDP0000189366, MDP0000277499, MDP0000281588, MDP0000314814, MDP0000251187, MDP0000279048, MDP0000213172, MDP0000280442, MDP0000284154, MDP0000160156, MDP0000225578, MDP0000059789, MDP0000260553, MDP0000250518, MDP0000168626,
MDP0000307531, MDP0000205035, MDP0000253588, MDP0000166123, MDP0000308530, MDP0000178524, MDP0000352745, MDP0000181641, MDP0000748981, MDP0000809004, MDP0000600528, MDP0000197943, MDP0000361378, MDP0000213729, MDP0000257227, MDP0000236018, MDP0000129343, MDP0000182077, MDP0000232209, MDP0000174356, MDP0000247594, MDP0000334368, MDP0000170290, MDP0000234561, MDP0000225255,
MDP0000225299, MDP0000239083, MDP0000239354, MDP0000686562, MDP0000708887, MDP0000303986, MDP0000137970, MDP0000588755, MDP0000212716, MDP0000548480, MDP0000171197, MDP0000617020, MDP0000188906, MDP0000319175, MDP0000517262, MDP0000351098, MDP0000128287, MDP0000940828, MDP0000352200, MDP0000808281, MDP0000413382, MDP0000306385, MDP0000281414, MDP0000263495, MDP0000154767,
MDP0000257331, MDP0000848484, MDP0000661925, MDP0000555484, MDP0000421572, MDP0000223650, MDP0000121525, MDP0000254476, MDP0000881442, MDP0000141390, MDP0000314474, MDP0000195987, MDP0000837794, MDP0000401886, MDP0000193011, MDP0000447286, MDP0000145903, MDP0000298022, MDP0000599805, MDP0000891698, MDP0000927584, MDP0000084546, MDP0000330526, MDP0000147640, MDP0000931239,
MDP0000291916, MDP0000185606, MDP0000264035, MDP0000614476, MDP0000224489, MDP0000320534, MDP0000263712, MDP0000147397, MDP0000663062, MDP0000185225, MDP0000280847, MDP0000158054, MDP0000302277, MDP0000318229, MDP0000129255, MDP0000372674, MDP0000119056, MDP0000547143, MDP0000148249, MDP0000396787, MDP0000933329, MDP0000317051, MDP0000167630, MDP0000289488, MDP0000231375,
MDP0000242048, MDP0000291419, MDP0000697378, MDP0000630155, MDP0000300940, MDP0000386314, MDP0000191865, MDP0000171142, MDP0000249387, MDP0000239443, MDP0000194224, MDP0000210775, MDP0000201726, MDP0000207348, MDP0000127207, MDP0000528081, MDP0000453813, MDP0000721702, MDP0000358453, MDP0000872150, MDP0000155206, MDP0000287039, MDP0000214919, MDP0000804605, MDP0000283764,
MDP0000168839, MDP0000163793, MDP0000206618, MDP0000874020, MDP0000268834, MDP0000214111, MDP0000168216, MDP0000155416, MDP0000430706, MDP0000210279, MDP0000286498, MDP0000435665, MDP0000270094, MDP0000490463, MDP0000222590, MDP0000188637, MDP0000177248, MDP0000290810, MDP0000146985, MDP0000492906, MDP0000757833, MDP0000919954, MDP0000273409, MDP0000134193, MDP0000231156,
MDP0000242755, MDP0000010841, MDP0000278793, MDP0000302276, MDP0000765613, MDP0000209148, MDP0000202935

Regulon: MDP0000209705 targets
